Carbon fixation pathways in prokaryotes - Haloprofundus sp. MHR1
KEGG pathway halm00720
Organism: Haloprofundus sp. MHR1 (Prokaryotes > Archaea > Methanobacteriota > Haloprofundus)
Genes are placed on KEGG's reference pathway by orthology. The organism may not use every step.
Class: Metabolism > Energy metabolism

## Dicarboxylate-hydroxybutyrate cycle (module M00374, partly present)
(1) Acetyl-CoA => Pyruvate. 2 Reduced ferredoxin + Acetyl-CoA + CO2 + 2 H+ <=> 2 Oxidized ferredoxin + Pyruvate + CoA (R01196, EC 1.2.7.1, 1.2.7.11). Catalysed by pyruvate ferredoxin oxidoreductase alpha subunit: FCF25_13145; pyruvate ferredoxin oxidoreductase beta subunit: FCF25_13140; 2-oxoglutarate/2-oxoacid ferredoxin oxidoreductase subunit alpha: FCF25_11445; 2-oxoglutarate/2-oxoacid ferredoxin oxidoreductase subunit beta: FCF25_11440.
(2) Pyruvate => Phosphoenolpyruvate. ATP + Pyruvate + H2O <=> AMP + Phosphoenolpyruvate + Orthophosphate (R00199, EC 2.7.9.2). Catalysed by pyruvate, water dikinase: ppsA (FCF25_10545).
(3) Phosphoenolpyruvate => Oxaloacetate. Orthophosphate + Oxaloacetate <=> H2O + Phosphoenolpyruvate + CO2 (R00345, EC 4.1.1.31). Catalysed by phosphoenolpyruvate carboxylase: FCF25_02935.
(4) Oxaloacetate => (S)-Malate. (S)-Malate + NAD+ <=> Oxaloacetate + NADH + H+ (R00342, EC 1.1.1.37). Catalysed by malate dehydrogenase: FCF25_06645.
(5) (S)-Malate <=> Fumarate. (S)-Malate <=> Fumarate + H2O (R01082, EC 4.2.1.2). Catalysed by fumarate hydratase, class II: FCF25_05750.
(6) Fumarate <=> Succinate. Quinone + Succinate <=> Hydroquinone + Fumarate (R02164, EC 1.3.5.1). Catalysed by succinate dehydrogenase flavoprotein subunit: FCF25_01295, FCF25_04820; succinate dehydrogenase iron-sulfur subunit: FCF25_04815; succinate dehydrogenase cytochrome b subunit: sdhC (FCF25_04805); succinate dehydrogenase membrane anchor subunit: FCF25_04810.
(7) Succinate => Succinyl-CoA. ATP + Succinate + CoA <=> ADP + Orthophosphate + Succinyl-CoA (R00405, EC 6.2.1.5). Catalysed by succinyl-CoA synthetase alpha subunit: sucD (FCF25_04440); succinyl-CoA synthetase beta subunit: sucC (FCF25_04445).
(8) Succinyl-CoA => Succinate semialdehyde. Reaction R09280. No gene is listed for this step.
(9) Succinate semialdehyde => 4-Hydroxybutanoic acid. Reaction R09281. No gene is listed for this step.
(10) 4-Hydroxybutanoic acid => 4-Hydroxybutyryl-CoA. Reaction R09279. No gene is listed for this step.
(11) 4-Hydroxybutyryl-CoA => Crotonoyl-CoA. Reaction R10782. No gene is listed for this step.
(12) Crotonoyl-CoA => (S)-3-Hydroxybutanoyl-CoA. (S)-3-Hydroxybutanoyl-CoA <=> Crotonoyl-CoA + H2O (R03026, EC 4.2.1.17). Catalysed by enoyl-CoA hydratase / 3-hydroxyacyl-CoA dehydrogenase: FCF25_04785.
(13) (S)-3-Hydroxybutanoyl-CoA => Acetoacetyl-CoA. (S)-3-Hydroxybutanoyl-CoA + NAD+ <=> Acetoacetyl-CoA + NADH + H+ (R01975, EC 1.1.1.35). Catalysed by enoyl-CoA hydratase / 3-hydroxyacyl-CoA dehydrogenase: FCF25_04785.
(14) Acetoacetyl-CoA => Acetyl-CoA. 2 Acetyl-CoA <=> CoA + Acetoacetyl-CoA (R00238, EC 2.3.1.9). Catalysed by acetyl-CoA C-acetyltransferase: FCF25_08295, FCF25_11160, FCF25_12435.

## Reductive citrate cycle (Arnon-Buchanan cycle) (module M00173, partly present)
(1) Acetyl-CoA => Pyruvate. Reaction R01196 (FCF25_13145, FCF25_13140, FCF25_11445, FCF25_11440), as in step 1 of module M00374.
(2) Pyruvate => Phosphoenolpyruvate. Reaction R00199 (ppsA), as in step 2 of module M00374.
(3) Phosphoenolpyruvate => Oxaloacetate. Reaction R00345 (FCF25_02935), as in step 3 of module M00374.
(4) Oxaloacetate => (S)-Malate. Reaction R00342 (FCF25_06645), as in step 4 of module M00374.
(5) (S)-Malate <=> Fumarate. Reaction R01082 (FCF25_05750), as in step 5 of module M00374.
(6) Fumarate <=> Succinate. Reaction R02164 (FCF25_01295, FCF25_04820, FCF25_04815, sdhC, FCF25_04810), as in step 6 of module M00374.
(7) Succinate => Succinyl-CoA. Reaction R00405 (sucD, sucC), as in step 7 of module M00374.
(8) Succinyl-CoA => 2-Oxoglutarate. 2 Reduced ferredoxin + Succinyl-CoA + CO2 + 2 H+ <=> 2 Oxidized ferredoxin + 2-Oxoglutarate + CoA (R01197, EC 1.2.7.11, 1.2.7.3). Catalysed by 2-oxoglutarate/2-oxoacid ferredoxin oxidoreductase subunit alpha: FCF25_11445; 2-oxoglutarate/2-oxoacid ferredoxin oxidoreductase subunit beta: FCF25_11440.
(9) 2-Oxoglutarate => Isocitrate. Isocitrate + NADP+ <=> 2-Oxoglutarate + CO2 + NADPH + H+ (R00267, EC 1.1.1.42). Catalysed by isocitrate dehydrogenase: icd (FCF25_02805).
(10) Isocitrate => cis-Aconitate. Reaction R01900. No gene is listed for this step.
(11) cis-Aconitate => Citrate. Reaction R01325. No gene is listed for this step.
(12) Citrate => (3S)-Citryl-CoA. Reaction R01322. No gene is listed for this step.
(13) (3S)-Citryl-CoA => Oxaloacetate + Acetyl-CoA. Reaction R00354. No gene is listed for this step.

## Further reactions
* (S)-Methylmalonyl-CoA => (R)-Methylmalonyl-CoA. (R)-Methylmalonyl-CoA <=> (S)-Methylmalonyl-CoA (R02765, EC 5.1.99.1). Catalysed by methylmalonyl-CoA/ethylmalonyl-CoA epimerase: mce (FCF25_14320).
* (R)-Methylmalonyl-CoA <=> Succinyl-CoA (R00833, EC 5.4.99.2). Catalysed by methylmalonyl-CoA mutase, N-terminal domain: FCF25_11475, FCF25_13460; methylmalonyl-CoA mutase, C-terminal domain: FCF25_11135.
* 10-Formyltetrahydrofolate => 5,10-Methenyltetrahydrofolate. 5,10-Methenyltetrahydrofolate + H2O <=> 10-Formyltetrahydrofolate + H+ (R01655, EC 3.5.4.9). Catalysed by methylenetetrahydrofolate dehydrogenase (NADP+) / methenyltetrahydrofolate cyclohydrolase: FCF25_05520.
* 5,10-Methenyltetrahydrofolate => 5,10-Methylenetetrahydrofolate. 5,10-Methylenetetrahydrofolate + NADP+ <=> 5,10-Methenyltetrahydrofolate + NADPH (R01220, EC 1.5.1.5). Catalysed by methylenetetrahydrofolate dehydrogenase (NADP+) / methenyltetrahydrofolate cyclohydrolase: FCF25_05520.
* Acetate => Acetyl-CoA. ATP + Acetate + CoA <=> AMP + Diphosphate + Acetyl-CoA (R00235, EC 6.2.1.1). Catalysed by acetyl-CoA synthetase: FCF25_01555, FCF25_08280, acs (FCF25_11480), FCF25_12165, FCF25_13710, FCF25_14855.
